Organism: Allopusillimonas soli. Proteins placed by automatic annotation (unreviewed entries).

Member: phenylacetate--CoA ligase (EC 6.2.1.30). Genes: paaF (H0A68_00150, A0A853F9I6)
  2-phenylacetate + ATP + CoA = phenylacetyl-CoA + AMP + diphosphate [RHEA:20956]

Pathway: phenylacetate degradation (aromatic compound metabolism) in Allopusillimonas soli.
